Carbohydrates and related molecules in Psychromonas ossibalaenae ATCC BAA 1528 JAMM 0738
Subsystem of EMBL GEMs Psychromonas ossibalaenae ATCC BAA 1528 JAMM 0738, a genome-scale metabolic model of Psychromonas ossibalaenae ATCC BAA 1528 JAMM 0738. It holds 5 reactions and 3 genes.
The model file names no subsystems; reactions are grouped by the subsystem or pathway that their identifiers have in BiGG, VMH, KEGG or MetaCyc, so a group may be only a fragment of its pathway.

1. Beta glucosidase  cellobiose, EC 3.2.1.21, 3.2.1.74
   H2O + Cellobiose -> 2 D-Glucose  (extracellular space)
   Genes: WP_019616786.1

2. Beta glucosidase  methyl alpha D glucoside, EC 3.2.1.21
   H2O + Alpha Methyl D glucoside -> D-Glucose + Methanol  (extracellular space)
   Genes: WP_019616786.1

3. Beta glucosidase, EC 3.2.1.21
   H2O + Beta Methylglucoside -> D-Glucose + Methanol  (extracellular space)
   Genes: WP_019616786.1

4. Maltodextrin glucosidase  dextrin
   2 H2O + Dextrin -> 2 D-Glucose  (cytosol)
   Genes: WP_019614550.1

5. Salicin 6 phosphate glucohydrolase, EC 3.2.1.86
   H2O + Salicin 6-phosphate -> D-Glucose 6-phosphate + 2 Hydroxymethyl phenol  (cytosol)
   Genes: WP_019613360.1 or WP_019616786.1

Genes: WP_019616786.1, WP_019614550.1, WP_019613360.1